Pathway: Purine metabolism - Streptococcus urinalis
KEGG pathway surn00230
Organism: Streptococcus urinalis (Prokaryotes > Bacteria > Bacilli > Streptococcus)
The steps and any description are KEGG's general ones. This genome's genes are matched to them by orthology.
Class: Metabolism > Nucleotide metabolism

## De novo purine biosynthesis, PRPP + glutamine => IMP (module M00048, complete in this genome)
(1) 5-Phospho-alpha-D-ribose 1-diphosphate + L-Glutamine => 5-Phosphoribosylamine. 5-Phosphoribosylamine + Diphosphate + L-Glutamate <=> L-Glutamine + 5-Phospho-alpha-D-ribose 1-diphosphate + H2O (R01072, EC 2.4.2.14). Catalysed by amidophosphoribosyltransferase: purF (NCTC13766_02231).
(2) 5-Phosphoribosylamine => 5'-Phosphoribosylglycinamide. ATP + 5-Phosphoribosylamine + Glycine <=> ADP + Orthophosphate + 5'-Phosphoribosylglycinamide (R04144, EC 6.3.4.13). Catalysed by phosphoribosylamine---glycine ligase: purD (NCTC13766_02227).
(3) 5'-Phosphoribosylglycinamide => 5'-Phosphoribosyl-N-formylglycinamide. 10-Formyltetrahydrofolate + 5'-Phosphoribosylglycinamide <=> Tetrahydrofolate + 5'-Phosphoribosyl-N-formylglycinamide (R04325, EC 2.1.2.2). Catalysed by phosphoribosylglycinamide formyltransferase 1: purN (NCTC13766_02229).
(4) 5'-Phosphoribosyl-N-formylglycinamide => 2-(Formamido)-N1-(5'-phosphoribosyl)acetamidine. ATP + 5'-Phosphoribosyl-N-formylglycinamide + L-Glutamine + H2O <=> ADP + Orthophosphate + 2-(Formamido)-N1-(5'-phosphoribosyl)acetamidine + L-Glutamate (R04463, EC 6.3.5.3). Catalysed by phosphoribosylformylglycinamidine synthase: purL (NCTC13766_02232).
(5) 2-(Formamido)-N1-(5'-phosphoribosyl)acetamidine => Aminoimidazole ribotide. ATP + 2-(Formamido)-N1-(5'-phosphoribosyl)acetamidine <=> ADP + Orthophosphate + Aminoimidazole ribotide (R04208, EC 6.3.3.1). Catalysed by phosphoribosylformylglycinamidine cyclo-ligase: purM (NCTC13766_02230).
(6) Aminoimidazole ribotide => 5-Carboxyamino-1-(5-phospho-D-ribosyl)imidazole. ATP + Aminoimidazole ribotide + HCO3- <=> ADP + Orthophosphate + 5-Carboxyamino-1-(5-phospho-D-ribosyl)imidazole (R07404, EC 6.3.4.18). Catalysed by 5-(carboxyamino)imidazole ribonucleotide synthase: purK (NCTC13766_02225).
(7) 5-Carboxyamino-1-(5-phospho-D-ribosyl)imidazole <=> 1-(5-Phospho-D-ribosyl)-5-amino-4-imidazolecarboxylate (R07405, EC 5.4.99.18). Catalysed by 5-(carboxyamino)imidazole ribonucleotide mutase: purE (NCTC13766_02226).
(8) 1-(5-Phospho-D-ribosyl)-5-amino-4-imidazolecarboxylate <=> 1-(5'-Phosphoribosyl)-5-amino-4-(N-succinocarboxamide)-imidazole. ATP + 1-(5-Phospho-D-ribosyl)-5-amino-4-imidazolecarboxylate + L-Aspartate <=> ADP + Orthophosphate + 1-(5'-Phosphoribosyl)-5-amino-4-(N-succinocarboxamide)-imidazole (R04591, EC 6.3.2.6). Catalysed by phosphoribosylaminoimidazole-succinocarboxamide synthase: purC (NCTC13766_02233).
(9) 1-(5'-Phosphoribosyl)-5-amino-4-(N-succinocarboxamide)-imidazole <=> 1-(5'-Phosphoribosyl)-5-amino-4-imidazolecarboxamide. 1-(5'-Phosphoribosyl)-5-amino-4-(N-succinocarboxamide)-imidazole <=> Fumarate + 1-(5'-Phosphoribosyl)-5-amino-4-imidazolecarboxamide (R04559, EC 4.3.2.2). Catalysed by adenylosuccinate lyase: purB (NCTC13766_02223).
(10) 1-(5'-Phosphoribosyl)-5-amino-4-imidazolecarboxamide => 1-(5'-Phosphoribosyl)-5-formamido-4-imidazolecarboxamide. 10-Formyltetrahydrofolate + 1-(5'-Phosphoribosyl)-5-amino-4-imidazolecarboxamide <=> Tetrahydrofolate + 1-(5'-Phosphoribosyl)-5-formamido-4-imidazolecarboxamide (R04560, EC 2.1.2.3). Catalysed by phosphoribosylaminoimidazolecarboxamide formyltransferase / IMP cyclohydrolase: purH (NCTC13766_02228).
(11) 1-(5'-Phosphoribosyl)-5-formamido-4-imidazolecarboxamide <=> IMP. IMP + H2O <=> 1-(5'-Phosphoribosyl)-5-formamido-4-imidazolecarboxamide (R01127, EC 3.5.4.10). Catalysed by phosphoribosylaminoimidazolecarboxamide formyltransferase / IMP cyclohydrolase: purH.

## Guanine ribonucleotide biosynthesis, IMP => GDP,GTP (module M00050, complete in this genome)
(1) IMP => Xanthosine 5'-phosphate. IMP + NAD+ + H2O <=> Xanthosine 5'-phosphate + NADH + H+ (R01130, EC 1.1.1.205). Catalysed by IMP dehydrogenase: guaB (NCTC13766_02302).
(2) Xanthosine 5'-phosphate => GMP. ATP + Xanthosine 5'-phosphate + Ammonia <=> AMP + Diphosphate + GMP (R01230, EC 6.3.5.2). Catalysed by GMP synthase (glutamine-hydrolysing): guaA (NCTC13766_01096). Alternatively: ATP + Xanthosine 5'-phosphate + L-Glutamine + H2O <=> AMP + Diphosphate + GMP + L-Glutamate (R01231, EC 6.3.5.2). Catalysed by GMP synthase (glutamine-hydrolysing): guaA.
(3) GMP <=> GDP. ATP + GMP <=> ADP + GDP (R00332, EC 2.7.4.8). Catalysed by guanylate kinase: gmk (NCTC13766_00457).
(4) GDP <=> GTP. ATP + GDP <=> ADP + GTP (R00330, EC 2.7.4.6). Catalysed by nucleoside-diphosphate kinase: ndk (NCTC13766_01335).

## Adenine ribonucleotide biosynthesis, IMP => ADP,ATP (module M00049, complete in this genome)
(1) IMP => N6-(1,2-Dicarboxyethyl)-AMP. GTP + IMP + L-Aspartate <=> GDP + Orthophosphate + N6-(1,2-Dicarboxyethyl)-AMP (R01135, EC 6.3.4.4). Catalysed by adenylosuccinate synthase: purA (NCTC13766_02038).
(2) N6-(1,2-Dicarboxyethyl)-AMP => AMP. N6-(1,2-Dicarboxyethyl)-AMP <=> Fumarate + AMP (R01083, EC 4.3.2.2). Catalysed by adenylosuccinate lyase: purB.
(3) AMP <=> ADP. ATP + AMP <=> 2 ADP (R00127, EC 2.7.4.3). Catalysed by adenylate kinase: adk (NCTC13766_02189).
(4) ADP <=> ATP. ATP + NDP <=> ADP + Nucleoside triphosphate (R00331, EC 2.7.4.6). Catalysed by nucleoside-diphosphate kinase: ndk.

## Deoxyribonucleotide biosynthesis, ADP/GDP/CDP/UDP => dATP/dGTP/dCTP/dUTP (module M00053, complete in this genome)
(1) ADP => dADP. dADP + Thioredoxin disulfide + H2O <=> Thioredoxin + ADP (R02017, EC 1.17.4.1). Catalysed by ribonucleoside-diphosphate reductase alpha chain: nrdE.2 (NCTC13766_00633); ribonucleoside-diphosphate reductase beta chain: nrdF2 (NCTC13766_00632).
(2) dADP <=> dATP. ATP + dADP <=> ADP + dATP (R01137, EC 2.7.4.6). Catalysed by nucleoside-diphosphate kinase: ndk.
(3) New starting compound: GDP => dGDP. dGDP + Thioredoxin disulfide + H2O <=> GDP + Thioredoxin (R02019, EC 1.17.4.1). Catalysed by ribonucleoside-diphosphate reductase alpha chain: nrdE.2; ribonucleoside-diphosphate reductase beta chain: nrdF2.
(4) dGDP <=> dGTP. ATP + dGDP <=> ADP + dGTP (R01857, EC 2.7.4.6). Catalysed by nucleoside-diphosphate kinase: ndk.
(5) New starting compound: CDP => dCDP. dCDP + Thioredoxin disulfide + H2O <=> Thioredoxin + CDP (R02024, EC 1.17.4.1). Catalysed by ribonucleoside-diphosphate reductase alpha chain: nrdE.2; ribonucleoside-diphosphate reductase beta chain: nrdF2.
(6) dCDP => dCTP. ATP + dCDP <=> ADP + dCTP (R02326, EC 2.7.4.6). Catalysed by nucleoside-diphosphate kinase: ndk.
(7) New starting compound: UDP => dUDP. dUDP + Thioredoxin disulfide + H2O <=> Thioredoxin + UDP (R02018, EC 1.17.4.1). Catalysed by ribonucleoside-diphosphate reductase alpha chain: nrdE.2; ribonucleoside-diphosphate reductase beta chain: nrdF2.
(8) dUDP => dUTP. ATP + dUDP <=> ADP + dUTP (R02331, EC 2.7.4.6). Catalysed by nucleoside-diphosphate kinase: ndk.

## Further reactions
- Inosine <=> Hypoxanthine. Inosine + Orthophosphate <=> Hypoxanthine + alpha-D-Ribose 1-phosphate (R01863, EC 2.4.2.1). Catalysed by purine-nucleoside phosphorylase: punA (NCTC13766_01304); purine-nucleoside phosphorylase: deoD2 (NCTC13766_01303).
- Guanosine <=> Guanine. Guanosine + Orthophosphate <=> Guanine + alpha-D-Ribose 1-phosphate (R02147, EC 2.4.2.1). Catalysed by purine-nucleoside phosphorylase: punA; purine-nucleoside phosphorylase: deoD2.
- D-Ribose 5-phosphate => 5-Phospho-alpha-D-ribose 1-diphosphate. ATP + D-Ribose 5-phosphate <=> AMP + 5-Phospho-alpha-D-ribose 1-diphosphate (R01049, EC 2.7.6.1). Catalysed by ribose-phosphate pyrophosphokinase: prs (NCTC13766_02252), prs2 (NCTC13766_01041).
- 1-(5'-Phosphoribosyl)-5-amino-4-imidazolecarboxamide <=> 5-Amino-4-imidazolecarboxyamide. 1-(5'-Phosphoribosyl)-5-amino-4-imidazolecarboxamide + Diphosphate <=> 5-Amino-4-imidazolecarboxyamide + 5-Phospho-alpha-D-ribose 1-diphosphate (R04378, EC 2.4.2.7). Catalysed by adenine phosphoribosyltransferase: aptA (NCTC13766_01386).
- Hypoxanthine => IMP. IMP + Diphosphate <=> Hypoxanthine + 5-Phospho-alpha-D-ribose 1-diphosphate (R01132, EC 2.4.2.8). Catalysed by hypoxanthine phosphoribosyltransferase: hpt (NCTC13766_02290).
- Adenine <=> Deoxyadenosine. Deoxyadenosine + Orthophosphate <=> Adenine + 2-Deoxy-D-ribose 1-phosphate (R02557, EC 2.4.2.1). Catalysed by purine-nucleoside phosphorylase: punA; purine-nucleoside phosphorylase: deoD2.
- dAMP <=> dADP. ATP + dAMP <=> ADP + dADP (R01547, EC 2.7.4.3). Catalysed by adenylate kinase: adk.
- Deoxyinosine <=> Hypoxanthine. Deoxyinosine + Orthophosphate <=> Hypoxanthine + 2-Deoxy-D-ribose 1-phosphate (R02748, EC 2.4.2.1). Catalysed by purine-nucleoside phosphorylase: punA; purine-nucleoside phosphorylase: deoD2.
- AMP <=> Adenine. AMP + Diphosphate <=> Adenine + 5-Phospho-alpha-D-ribose 1-diphosphate (R00190, EC 2.4.2.7). Catalysed by adenine phosphoribosyltransferase: aptA.
- Adenosine <=> Adenine. Adenosine + Orthophosphate <=> Adenine + alpha-D-Ribose 1-phosphate (R01561, EC 2.4.2.1). Catalysed by purine-nucleoside phosphorylase: punA; purine-nucleoside phosphorylase: deoD2.
- Xanthine => Xanthosine 5'-phosphate. Xanthosine 5'-phosphate + Diphosphate <=> Xanthine + 5-Phospho-alpha-D-ribose 1-diphosphate (R02142, EC 2.4.2.22, 2.4.2.8). Catalysed by hypoxanthine phosphoribosyltransferase: hpt; xanthine phosphoribosyltransferase: xpt (NCTC13766_01058).
- Xanthosine <=> Xanthine. Xanthosine + Orthophosphate <=> Xanthine + alpha-D-Ribose 1-phosphate (R02297, EC 2.4.2.1). Catalysed by purine-nucleoside phosphorylase: punA; purine-nucleoside phosphorylase: deoD2.
- Carbamoyl phosphate => HCO3- + Ammonia. ATP + Ammonia + HCO3- <=> ADP + Carbamoyl phosphate + H2O (R00150, EC 2.7.2.2). Catalysed by carbamate kinase: arcC1 (NCTC13766_02309).
- 3',5'-Cyclic AMP => AMP. 3',5'-Cyclic AMP + H2O <=> AMP (R00191, EC 3.1.4.53). Catalysed by 3',5'-cyclic-AMP phosphodiesterase: cpdA (NCTC13766_00364).
- ATP => dATP. ATP + Formate <=> dATP + CO2 + H2O (R11634, EC 1.1.98.6). Catalysed by ribonucleoside-triphosphate reductase (formate): nrdD_1 (NCTC13766_00057).
- GMP => IMP. IMP + Ammonia + NADP+ <=> GMP + NADPH + H+ (R01134, EC 1.7.1.7). Catalysed by GMP reductase: guaC (NCTC13766_01056).
- Guanine => GMP. GMP + Diphosphate <=> Guanine + 5-Phospho-alpha-D-ribose 1-diphosphate (R01229, EC 2.4.2.22, 2.4.2.8). Catalysed by hypoxanthine phosphoribosyltransferase: hpt; xanthine phosphoribosyltransferase: xpt.
- dGTP => dGMP. dGTP + H2O <=> dGMP + Diphosphate (R01855, EC 3.6.1.-). Catalysed by XTP/dITP diphosphohydrolase: rdgB (NCTC13766_00292).
- dGMP <=> dGDP. ATP + dGMP <=> ADP + dGDP (R02090, EC 2.7.4.8). Catalysed by guanylate kinase: gmk.
- N6-Succino-2-amino-2'-deoxyadenylate => dZMP. N6-Succino-2-amino-2'-deoxyadenylate <=> dZMP + Fumarate (R12851, EC 4.3.2.2). Catalysed by adenylosuccinate lyase: purB.
- dZMP => dZDP. dZMP + ATP <=> dZDP + ADP (R12852, EC 2.7.4.8). Catalysed by guanylate kinase: gmk.
- dZDP => dZTP. dZDP + ATP <=> dZTP + ADP (R12853, EC 2.7.4.6). Catalysed by nucleoside-diphosphate kinase: ndk.
- Deoxyguanosine <=> Guanine. Deoxyguanosine + Orthophosphate <=> Guanine + 2-Deoxy-D-ribose 1-phosphate (R01969, EC 2.4.2.1). Catalysed by purine-nucleoside phosphorylase: punA; purine-nucleoside phosphorylase: deoD2.
- GTP => Guanosine 3'-diphosphate 5'-triphosphate. ATP + GTP <=> AMP + Guanosine 3'-diphosphate 5'-triphosphate (R00429, EC 2.7.6.5). Catalysed by GTP diphosphokinase / guanosine-3',5'-bis(diphosphate) 3'-diphosphatase: relA (NCTC13766_01908); GTP pyrophosphokinase: yjbM (NCTC13766_01043).
- Guanosine 3',5'-bis(diphosphate) <=> GDP. Guanosine 3',5'-bis(diphosphate) + H2O <=> GDP + Diphosphate (R00336, EC 3.1.7.2). Catalysed by GTP diphosphokinase / guanosine-3',5'-bis(diphosphate) 3'-diphosphatase: relA.
- GTP => dGTP. GTP + Formate <=> dGTP + CO2 + H2O (R11633, EC 1.1.98.6). Catalysed by ribonucleoside-triphosphate reductase (formate): nrdD_1.
- IDP <=> ITP. ATP + IDP <=> ADP + ITP (R00722, EC 2.7.4.6). Catalysed by nucleoside-diphosphate kinase: ndk.
- ITP => IMP. ITP + H2O <=> IMP + Diphosphate (R00720, EC 3.6.1.66). Catalysed by XTP/dITP diphosphohydrolase: rdgB.
- ADP-ribose => D-Ribose 5-phosphate. ADP-ribose + H2O <=> AMP + D-Ribose 5-phosphate (R01054, EC 3.6.1.13, 3.6.1.-). Catalysed by ADP-ribose diphosphatase: nudF (NCTC13766_01657).
- alpha-D-Ribose 1-phosphate <=> D-Ribose 5-phosphate (R01057, EC 5.4.2.2, 5.4.2.7). Catalysed by phosphoglucomutase: pgcA_2 (NCTC13766_01213); phosphopentomutase: deoB (NCTC13766_01305).
- XTP => Xanthosine 5'-phosphate. XTP + H2O <=> Xanthosine 5'-phosphate + Diphosphate (R02720, EC 3.6.1.66). Catalysed by XTP/dITP diphosphohydrolase: rdgB.
- dIDP <=> dITP. ATP + dIDP <=> ADP + dITP (R03530, EC 2.7.4.6). Catalysed by nucleoside-diphosphate kinase: ndk.
- dITP => 2'-Deoxyinosine 5'-phosphate. dITP + H2O <=> 2'-Deoxyinosine 5'-phosphate + Diphosphate (R03531, EC 3.6.1.66). Catalysed by XTP/dITP diphosphohydrolase: rdgB.

## Modules complete in this genome
- De novo purine biosynthesis, PRPP + glutamine => IMP (M00048)
- Adenine ribonucleotide biosynthesis, IMP => ADP,ATP (M00049)
- Guanine ribonucleotide biosynthesis, IMP => GDP,GTP (M00050)
- Deoxyribonucleotide biosynthesis, ADP/GDP/CDP/UDP => dATP/dGTP/dCTP/dUTP (M00053)
- PRPP biosynthesis, ribose-5P => PRPP (M00005)
